Adenosylcobalamin biosynthesis in Haloarcula pellucida

Class: Cofactor biosynthesis. Proteins placed by automatic annotation (unreviewed entries).

Sub-pathway: cob(II)yrinate a,c-diamide from sirohydrochlorin (anaerobic route)
Step 10 of 10: cobyrinate a,c-diamide synthase (glutamine-hydrolyzing) (EC 6.3.5.11). Genes: cbiA (GCM10009030_06170, A0A830GGF4)
  cob(II)yrinate + 2 L-glutamine + 2 ATP + 2 H2O = cob(II)yrinate a,c diamide + 2 L-glutamate + 2 ADP + 2 phosphate + 2 H(+) [RHEA:26289]

Sub-pathway: adenosylcobalamin from cob(II)yrinate a,c-diamide
Step 7 of 7: adenosylcobinamide-GDP ribazoletransferase (EC 2.7.8.26). Genes: cobS (GCM10009030_35030, A0A830GRV1)
  alpha-ribazole 5'-phosphate + adenosylcob(III)inamide-GDP = adenosylcob(III)alamin 5'-phosphate + GMP + H(+) [RHEA:23560]
  alpha-ribazole + adenosylcob(III)inamide-GDP = adenosylcob(III)alamin + GMP + H(+) [RHEA:16049]

Not placed at a step:
Member: threonine-phosphate decarboxylase (EC 4.1.1.81). Genes: GCM10009030_35050 (A0A830GPY1)
  O-phospho-L-threonine + H(+) = (R)-1-aminopropan-2-yl phosphate + CO2 [RHEA:11492]
Other members. Genes: GCM10009030_13270 (A0A830GI82), GCM10009030_13390 (A0A830GJT4), GCM10009030_13400 (A0A830GJZ6), GCM10009030_13280 (A0A830GLU1), cobQ (GCM10009030_35090, A0A830GR21), cobD (GCM10009030_35020, A0A830GRJ6)
